A KEGG organism pathway
Organism: Candidatus Methylopumilus planktonicus (Prokaryotes > Bacteria > Betaproteobacteria > Methylopumilus)
Projected from a reference pathway through KEGG orthologs, so not all of it need apply to this organism.

Reaction sequence 1:
Step 1: 5-Phospho-alpha-D-ribose 1-diphosphate + L-Glutamine => 5-Phosphoribosylamine. 5-Phosphoribosylamine + Diphosphate + L-Glutamate <=> L-Glutamine + 5-Phospho-alpha-D-ribose 1-diphosphate + H2O (R01072, EC 2.4.2.14). Catalysed by amidophosphoribosyltransferase: purF (BN1208_0713).
Step 2: 5-Phosphoribosylamine => 5'-Phosphoribosylglycinamide. ATP + 5-Phosphoribosylamine + Glycine <=> ADP + Orthophosphate + 5'-Phosphoribosylglycinamide (R04144, EC 6.3.4.13). Catalysed by phosphoribosylamine---glycine ligase: purD (BN1208_0252).
Step 3: 5'-Phosphoribosylglycinamide => 5'-Phosphoribosyl-N-formylglycinamide. Formate + ATP + 5'-Phosphoribosylglycinamide <=> ADP + Orthophosphate + 5'-Phosphoribosyl-N-formylglycinamide (R06974, EC 6.3.1.21). Catalysed by phosphoribosylglycinamide formyltransferase 2: purT (BN1208_0951).
Step 4: 5'-Phosphoribosyl-N-formylglycinamide => 2-(Formamido)-N1-(5'-phosphoribosyl)acetamidine. ATP + 5'-Phosphoribosyl-N-formylglycinamide + L-Glutamine + H2O <=> ADP + Orthophosphate + 2-(Formamido)-N1-(5'-phosphoribosyl)acetamidine + L-Glutamate (R04463, EC 6.3.5.3). Catalysed by phosphoribosylformylglycinamidine synthase: purL (BN1208_0413).
Step 5: 2-(Formamido)-N1-(5'-phosphoribosyl)acetamidine => Aminoimidazole ribotide. ATP + 2-(Formamido)-N1-(5'-phosphoribosyl)acetamidine <=> ADP + Orthophosphate + Aminoimidazole ribotide (R04208, EC 6.3.3.1). Catalysed by phosphoribosylformylglycinamidine cyclo-ligase: purM (BN1208_0148).
Step 6: Aminoimidazole ribotide => 5-Carboxyamino-1-(5-phospho-D-ribosyl)imidazole. ATP + Aminoimidazole ribotide + HCO3- <=> ADP + Orthophosphate + 5-Carboxyamino-1-(5-phospho-D-ribosyl)imidazole (R07404, EC 6.3.4.18). Catalysed by 5-(carboxyamino)imidazole ribonucleotide synthase: BN1208_0326.
Step 7: 5-Carboxyamino-1-(5-phospho-D-ribosyl)imidazole <=> 1-(5-Phospho-D-ribosyl)-5-amino-4-imidazolecarboxylate (R07405, EC 5.4.99.18). Catalysed by 5-(carboxyamino)imidazole ribonucleotide mutase: purE (BN1208_0325).
Step 8: 1-(5-Phospho-D-ribosyl)-5-amino-4-imidazolecarboxylate <=> 1-(5'-Phosphoribosyl)-5-amino-4-(N-succinocarboxamide)-imidazole. ATP + 1-(5-Phospho-D-ribosyl)-5-amino-4-imidazolecarboxylate + L-Aspartate <=> ADP + Orthophosphate + 1-(5'-Phosphoribosyl)-5-amino-4-(N-succinocarboxamide)-imidazole (R04591, EC 6.3.2.6). Catalysed by phosphoribosylaminoimidazole-succinocarboxamide synthase: purC (BN1208_1154).
Step 9: 1-(5'-Phosphoribosyl)-5-amino-4-(N-succinocarboxamide)-imidazole <=> 1-(5'-Phosphoribosyl)-5-amino-4-imidazolecarboxamide. 1-(5'-Phosphoribosyl)-5-amino-4-(N-succinocarboxamide)-imidazole <=> Fumarate + 1-(5'-Phosphoribosyl)-5-amino-4-imidazolecarboxamide (R04559, EC 4.3.2.2). Catalysed by adenylosuccinate lyase: purB (BN1208_0449).
Step 10: 1-(5'-Phosphoribosyl)-5-amino-4-imidazolecarboxamide => 1-(5'-Phosphoribosyl)-5-formamido-4-imidazolecarboxamide. 10-Formyltetrahydrofolate + 1-(5'-Phosphoribosyl)-5-amino-4-imidazolecarboxamide <=> Tetrahydrofolate + 1-(5'-Phosphoribosyl)-5-formamido-4-imidazolecarboxamide (R04560, EC 2.1.2.3). Catalysed by phosphoribosylaminoimidazolecarboxamide formyltransferase / IMP cyclohydrolase: purH (BN1208_0253).
Step 11: 1-(5'-Phosphoribosyl)-5-formamido-4-imidazolecarboxamide <=> IMP. IMP + H2O <=> 1-(5'-Phosphoribosyl)-5-formamido-4-imidazolecarboxamide (R01127, EC 3.5.4.10). Catalysed by phosphoribosylaminoimidazolecarboxamide formyltransferase / IMP cyclohydrolase: purH.

Reaction sequence 2:
Step 1: IMP => Xanthosine 5'-phosphate. IMP + NAD+ + H2O <=> Xanthosine 5'-phosphate + NADH + H+ (R01130, EC 1.1.1.205). Catalysed by IMP dehydrogenase: guaB (BN1208_0942).
Step 2: Xanthosine 5'-phosphate => GMP. ATP + Xanthosine 5'-phosphate + Ammonia <=> AMP + Diphosphate + GMP (R01230, EC 6.3.5.2). Catalysed by GMP synthase (glutamine-hydrolysing): guaA (BN1208_0943). Alternatively: ATP + Xanthosine 5'-phosphate + L-Glutamine + H2O <=> AMP + Diphosphate + GMP + L-Glutamate (R01231, EC 6.3.5.2). Catalysed by GMP synthase (glutamine-hydrolysing): guaA.
Step 3: GMP <=> GDP. ATP + GMP <=> ADP + GDP (R00332, EC 2.7.4.8). Catalysed by guanylate kinase: gmk (BN1208_0042).
Step 4: GDP <=> GTP. ATP + GDP <=> ADP + GTP (R00330, EC 2.7.4.6). Catalysed by nucleoside-diphosphate kinase: ndk (BN1208_0898).

Reaction sequence 3:
Step 1: IMP => N6-(1,2-Dicarboxyethyl)-AMP. GTP + IMP + L-Aspartate <=> GDP + Orthophosphate + N6-(1,2-Dicarboxyethyl)-AMP (R01135, EC 6.3.4.4). Catalysed by adenylosuccinate synthase: purA (BN1208_0877).
Step 2: N6-(1,2-Dicarboxyethyl)-AMP => AMP. N6-(1,2-Dicarboxyethyl)-AMP <=> Fumarate + AMP (R01083, EC 4.3.2.2). Catalysed by adenylosuccinate lyase: purB.
Step 3: AMP <=> ADP. ATP + AMP <=> 2 ADP (R00127, EC 2.7.4.3). Catalysed by adenylate kinase: adk (BN1208_0352).
Step 4: ADP <=> ATP. ATP + NDP <=> ADP + Nucleoside triphosphate (R00331, EC 2.7.4.6). Catalysed by nucleoside-diphosphate kinase: ndk.

Reaction sequence 4:
Step 1: ADP => dADP. dADP + Thioredoxin disulfide + H2O <=> Thioredoxin + ADP (R02017, EC 1.17.4.1). Catalysed by ribonucleoside-diphosphate reductase alpha chain: BN1208_1349.
Step 2: dADP <=> dATP. ATP + dADP <=> ADP + dATP (R01137, EC 2.7.4.6). Catalysed by nucleoside-diphosphate kinase: ndk.
Step 3: New starting compound: GDP => dGDP. dGDP + Thioredoxin disulfide + H2O <=> GDP + Thioredoxin (R02019, EC 1.17.4.1). Catalysed by ribonucleoside-diphosphate reductase alpha chain: BN1208_1349.
Step 4: dGDP <=> dGTP. ATP + dGDP <=> ADP + dGTP (R01857, EC 2.7.4.6). Catalysed by nucleoside-diphosphate kinase: ndk.
Step 5: New starting compound: CDP => dCDP. dCDP + Thioredoxin disulfide + H2O <=> Thioredoxin + CDP (R02024, EC 1.17.4.1). Catalysed by ribonucleoside-diphosphate reductase alpha chain: BN1208_1349.
Step 6: dCDP => dCTP. ATP + dCDP <=> ADP + dCTP (R02326, EC 2.7.4.6). Catalysed by nucleoside-diphosphate kinase: ndk.
Step 7: New starting compound: UDP => dUDP. dUDP + Thioredoxin disulfide + H2O <=> Thioredoxin + UDP (R02018, EC 1.17.4.1). Catalysed by ribonucleoside-diphosphate reductase alpha chain: BN1208_1349.
Step 8: dUDP => dUTP. ATP + dUDP <=> ADP + dUTP (R02331, EC 2.7.4.6). Catalysed by nucleoside-diphosphate kinase: ndk.

Reaction sequence 5 (genes listed for only part of it):
Step 1: AMP => IMP. Reaction R00181. No gene is listed for this step.
Step 2: IMP => Inosine. IMP + H2O <=> Inosine + Orthophosphate (R01126, EC 3.1.3.5). Catalysed by 5'/3'-nucleotidase: surE (BN1208_0446).
Step 3: From the substrate of step 1: AMP => Adenosine. AMP + H2O <=> Adenosine + Orthophosphate (R00183, EC 3.1.3.5). Catalysed by 5'/3'-nucleotidase: surE.
Step 4: Adenosine => Inosine. Adenosine + H2O <=> Inosine + Ammonia (R01560, EC 3.5.4.4). Catalysed by purine-nucleoside/S-methyl-5'-thioadenosine phosphorylase / adenosine deaminase: yfiH (BN1208_0887).
Step 5: Inosine <=> Hypoxanthine. Inosine + Orthophosphate <=> Hypoxanthine + alpha-D-Ribose 1-phosphate (R01863, EC 2.4.2.1). Catalysed by purine-nucleoside/S-methyl-5'-thioadenosine phosphorylase / adenosine deaminase: yfiH; purine/pyrimidine-nucleoside phosphorylase: BN1208_0696.
Step 6: Hypoxanthine => Xanthine. Reaction R01768 or R01769. No gene is listed for this step.
Step 7: Xanthine => Urate. Reaction R02103 or R02107. No gene is listed for this step.

Reaction sequence 6 (genes listed for only part of it):
Step 1: GMP => Guanosine. GMP + H2O <=> Guanosine + Orthophosphate (R01227, EC 3.1.3.5). Catalysed by 5'/3'-nucleotidase: surE.
Step 2: Guanosine <=> Guanine. Guanosine + Orthophosphate <=> Guanine + alpha-D-Ribose 1-phosphate (R02147, EC 2.4.2.1). Catalysed by purine-nucleoside/S-methyl-5'-thioadenosine phosphorylase / adenosine deaminase: yfiH; purine/pyrimidine-nucleoside phosphorylase: BN1208_0696.
Step 3: Guanine => Xanthine. Reaction R01676. No gene is listed for this step.
Step 4: Xanthine => Urate. Reaction R02103 or R02107. No gene is listed for this step.

Further reactions:
D-Ribose 5-phosphate => 5-Phospho-alpha-D-ribose 1-diphosphate. ATP + D-Ribose 5-phosphate <=> AMP + 5-Phospho-alpha-D-ribose 1-diphosphate (R01049, EC 2.7.6.1). Catalysed by ribose-phosphate pyrophosphokinase: prs (BN1208_1079).
Hypoxanthine => IMP. IMP + Diphosphate <=> Hypoxanthine + 5-Phospho-alpha-D-ribose 1-diphosphate (R01132, EC 2.4.2.8). Catalysed by hypoxanthine phosphoribosyltransferase: BN1208_0739.
dAMP <=> dADP. ATP + dAMP <=> ADP + dADP (R01547, EC 2.7.4.3). Catalysed by adenylate kinase: adk.
dAMP <=> Deoxyadenosine. dAMP + H2O <=> Deoxyadenosine + Orthophosphate (R02088, EC 3.1.3.5). Catalysed by 5'/3'-nucleotidase: surE.
Adenosine <=> AMP. ATP + Adenosine <=> ADP + AMP (R00185, EC 2.7.1.20). Catalysed by adenosine kinase: BN1208_0297.
Adenosine <=> Adenine. Adenosine + Orthophosphate <=> Adenine + alpha-D-Ribose 1-phosphate (R01561, EC 2.4.2.1). Catalysed by purine-nucleoside/S-methyl-5'-thioadenosine phosphorylase / adenosine deaminase: yfiH; purine/pyrimidine-nucleoside phosphorylase: BN1208_0696.
Xanthine => Xanthosine 5'-phosphate. Xanthosine 5'-phosphate + Diphosphate <=> Xanthine + 5-Phospho-alpha-D-ribose 1-diphosphate (R02142, EC 2.4.2.8). Catalysed by hypoxanthine phosphoribosyltransferase: BN1208_0739.
Xanthosine 5'-phosphate => Xanthosine. Xanthosine 5'-phosphate + H2O <=> Xanthosine + Orthophosphate (R02719, EC 3.1.3.5). Catalysed by 5'/3'-nucleotidase: surE.
Xanthosine <=> Xanthine. Xanthosine + Orthophosphate <=> Xanthine + alpha-D-Ribose 1-phosphate (R02297, EC 2.4.2.1). Catalysed by purine/pyrimidine-nucleoside phosphorylase: BN1208_0696.
P1,P4-Bis(5'-adenosyl)tetraphosphate => ADP. P1,P4-Bis(5'-adenosyl)tetraphosphate + H2O <=> 2 ADP (R00125, EC 3.6.1.41). Catalysed by bis(5'-nucleosyl)-tetraphosphatase (symmetrical): apaH (BN1208_0296).
Guanine => GMP. GMP + Diphosphate <=> Guanine + 5-Phospho-alpha-D-ribose 1-diphosphate (R01229, EC 2.4.2.8). Catalysed by hypoxanthine phosphoribosyltransferase: BN1208_0739.
dGTP => dGMP. dGTP + H2O <=> dGMP + Diphosphate (R01855, EC 3.6.1.-). Catalysed by XTP/dITP diphosphohydrolase: yggV (BN1208_0039).
dGMP <=> Deoxyguanosine. dGMP + H2O <=> Deoxyguanosine + Orthophosphate (R01968, EC 3.1.3.5). Catalysed by 5'/3'-nucleotidase: surE.
dGMP <=> dGDP. ATP + dGMP <=> ADP + dGDP (R02090, EC 2.7.4.8). Catalysed by guanylate kinase: gmk.
N6-Succino-2-amino-2'-deoxyadenylate => dZMP. N6-Succino-2-amino-2'-deoxyadenylate <=> dZMP + Fumarate (R12851, EC 4.3.2.2). Catalysed by adenylosuccinate lyase: purB.
dZMP => dZDP. dZMP + ATP <=> dZDP + ADP (R12852, EC 2.7.4.8). Catalysed by guanylate kinase: gmk.
dZDP => dZTP. dZDP + ATP <=> dZTP + ADP (R12853, EC 2.7.4.6). Catalysed by nucleoside-diphosphate kinase: ndk.
dGTP => Deoxyguanosine. dGTP + H2O <=> Deoxyguanosine + Triphosphate (R01856, EC 3.1.5.1). Catalysed by dGTPase: BN1208_1283.
GTP => Guanosine 3'-diphosphate 5'-triphosphate. ATP + GTP <=> AMP + Guanosine 3'-diphosphate 5'-triphosphate (R00429, EC 2.7.6.5). Catalysed by GTP diphosphokinase / guanosine-3',5'-bis(diphosphate) 3'-diphosphatase: spoT (BN1208_0044).
Guanosine 3'-diphosphate 5'-triphosphate <=> Guanosine 3',5'-bis(diphosphate). Guanosine 3'-diphosphate 5'-triphosphate + H2O <=> Guanosine 3',5'-bis(diphosphate) + Orthophosphate (R03409, EC 3.6.1.11, 3.6.1.40). Catalysed by exopolyphosphatase / guanosine-5'-triphosphate,3'-diphosphate pyrophosphatase: BN1208_1011.
Guanosine 3',5'-bis(diphosphate) <=> GDP. Guanosine 3',5'-bis(diphosphate) + H2O <=> GDP + Diphosphate (R00336, EC 3.1.7.2). Catalysed by GTP diphosphokinase / guanosine-3',5'-bis(diphosphate) 3'-diphosphatase: spoT.
IDP <=> ITP. ATP + IDP <=> ADP + ITP (R00722, EC 2.7.4.6). Catalysed by nucleoside-diphosphate kinase: ndk.
ITP => IMP. ITP + H2O <=> IMP + Diphosphate (R00720, EC 3.6.1.66). Catalysed by XTP/dITP diphosphohydrolase: yggV.
ADP-ribose => D-Ribose 5-phosphate. ADP-ribose + H2O <=> AMP + D-Ribose 5-phosphate (R01054, EC 3.6.1.13, 3.6.1.-). Catalysed by ADP-ribose diphosphatase: BN1208_0919.
alpha-D-Ribose 1-phosphate <=> D-Ribose 5-phosphate (R01057, EC 5.4.2.2). Catalysed by phosphomannomutase / phosphoglucomutase: pgm (BN1208_0622).
XTP => Xanthosine 5'-phosphate. XTP + H2O <=> Xanthosine 5'-phosphate + Diphosphate (R02720, EC 3.6.1.66). Catalysed by XTP/dITP diphosphohydrolase: yggV.
dIDP <=> dITP. ATP + dIDP <=> ADP + dITP (R03530, EC 2.7.4.6). Catalysed by nucleoside-diphosphate kinase: ndk.
dITP => 2'-Deoxyinosine 5'-phosphate. dITP + H2O <=> 2'-Deoxyinosine 5'-phosphate + Diphosphate (R03531, EC 3.6.1.66). Catalysed by XTP/dITP diphosphohydrolase: yggV.
3'-AMP => Adenosine. 3'-AMP + H2O <=> Adenosine + Orthophosphate (R01562, EC 3.1.3.6). Catalysed by 5'/3'-nucleotidase: surE.
Guanosine 3'-phosphate => Guanosine. Guanosine 3'-phosphate + H2O <=> Guanosine + Orthophosphate (R02148, EC 3.1.3.6). Catalysed by 5'/3'-nucleotidase: surE.
Sulfate => Adenylyl sulfate. ATP + Sulfate <=> Diphosphate + Adenylyl sulfate (R00529, EC 2.7.7.4). Catalysed by sulfate adenylyltransferase subunit 1: cysN (BN1208_0726); sulfate adenylyltransferase subunit 2: cysD (BN1208_0727).

Name of this pathway: Purine metabolism - Candidatus Methylopumilus planktonicus
KEGG pathway mbat00230
Class: Metabolism > Nucleotide metabolism

Modules complete in this genome:
De novo purine biosynthesis, PRPP + glutamine => IMP (M00048)
Adenine ribonucleotide biosynthesis, IMP => ADP,ATP (M00049)
Guanine ribonucleotide biosynthesis, IMP => GDP,GTP (M00050)
PRPP biosynthesis, ribose-5P => PRPP (M00005)
